One subsystem of EMBL GEMs Mahella australiensis 50 1 BON, a genome-scale metabolic model of Mahella australiensis 50 1 BON: 4 reactions and 3 genes.
The model file names no subsystems; reactions are grouped by the subsystem or pathway that their identifiers have in BiGG, VMH, KEGG or MetaCyc, so a group may be only a fragment of its pathway.

reaction | equation | compartment | EC | gene rule | PMID
N-Acetylneuraminate pyruvate-lyase | N-Acetyl-D-mannosamine + H2O + Phosphoenolpyruvate → N-Acetylneuraminate + Phosphate | cytosol | 2.5.1.56 | WP_013781182.1 | -
Murein polymerizing transglycosylase | 2 Undecaprenyl-diphospho-N-acetylmuramoyl-(N-acetylglucosamine)-L-ala-D-glu-meso-2,6-diaminopimeloyl-D-ala-D-ala [cytosol] → 2 H+ [cytosol] + 2 Undecaprenyl diphosphate [cytosol] + Two linked disacharide pentapeptide murein units (uncrosslinked, middle of chain) [periplasm] | several | - | WP_013781213.1 | -
Murein crosslinking transpeptidase 1B:(A2pm->A2pm) (periplasm) | Two linked disacharide pentapeptide murein units (uncrosslinked, middle of chain) → D-Alanyl-D-alanine + Two disacharide linked murein units, pentapeptide corsslinked tripeptide (A2pm->A2pm) (middle of chain) | periplasm | - | WP_013781177.1 | -
Murein L,D-carboxypeptidase (murein5px3p) (periplasm) | H2O + Two disacharide linked murein units, pentapeptide corsslinked tripeptide (A2pm->A2pm) (middle of chain) → D-Alanyl-D-alanine + Two disacharide linked murein units, tripeptide crosslinked tripeptide (A2pm->A2pm) (middle of chain) | periplasm | 3.4.17.13 | - | -

Genes: WP_013781182.1, WP_013781177.1, WP_013781213.1

Subsystem: Murein Biosynthesis